One subsystem of EMBL GEMs Tsukamurella tyrosinosolvens DSM 44234, a genome-scale metabolic model of Tsukamurella tyrosinosolvens DSM 44234: 4 reactions and 8 genes.
The model file names no subsystems; reactions are grouped by the subsystem or pathway that their identifiers have in BiGG, VMH, KEGG or MetaCyc, so a group may be only a fragment of its pathway.

1. Fatty acid  CoA ligase  hexadecanoate, EC 6.2.1.3
   ATP + Coenzyme A + Hexadecanoate (n-C16:0) => AMP + Palmitoyl-CoA (n-C16:0CoA) + Diphosphate  (cytosol)
   Genes: ABUE39_RS15000 or ABUE39_RS24395 or WP_068740947.1 or WP_068742132.1 or WP_082791488.1 or WP_082791528.1 or ABUE39_RS07165

2. Fatty acid  CoA ligase  hexadecenoate
   ATP + Coenzyme A + Hexadecenoate (n-C16:1) => AMP + Hexadecenoyl-CoA (n-C16:1CoA) + Diphosphate  (cytosol)
   Genes: WP_068740947.1 or WP_068742132.1 or WP_082791488.1

3. Fatty acid  CoA ligase  octadecenoate
   ATP + Coenzyme A + Octadecenoate (n-C18:1) => AMP + Octadecenoyl-CoA (n-C18:1CoA) + Diphosphate  (cytosol)
   Genes: WP_068738942.1 or WP_068740947.1 or WP_068742132.1 or WP_082791488.1

4. Fatty-acid--CoA ligase (octanoate), EC 6.2.1.3
   ATP + Coenzyme A + Octanoate (n-C8:0) => AMP + Octanoyl-CoA (n-C8:0CoA) + Diphosphate  (cytosol)
   Genes: WP_082791528.1

Subsystem: Fatty acid activation